One subsystem of EMBL GEMs Mycobacterium colombiense CECT 3035, a genome-scale metabolic model of Mycobacterium colombiense CECT 3035: 22 reactions and 32 genes.
The model file names no subsystems; reactions are grouped by the subsystem or pathway that their identifiers have in BiGG, VMH, KEGG or MetaCyc, so a group may be only a fragment of its pathway.

- Ethanol + NADP+ <=> Acetaldehyde + H+ + NADPH in the cytosol. Alcohol dehydrogenase (ethanol, NADP) (EC 1.1.1.1, 1.1.1.184, 1.1.1.2), encoded by MCOL_RS08960 or MCOL_RS14685.
- D-Glycerate 2-phosphate <=> H2O + Phosphoenolpyruvate in the cytosol. Enolase (EC 4.2.1.11), encoded by eno or eno.
- ADP + H+ + Phosphoenolpyruvate => ATP + Pyruvate in the cytosol. Pyruvate kinase (EC 2.7.1.40), encoded by pyk.
- L-Lactate + NAD+ <=> H+ + NADH + Pyruvate in the cytosol. L-lactate dehydrogenase (EC 1.1.1.27), encoded by mftD.
- CoA + NAD+ + Pyruvate => Acetyl-CoA + CO2 + NADH in the cytosol. Pyruvate dehydrogenase (EC 2.3.1.12), encoded by (lpdA and MCOL_RS04455 and aceE) or (MCOL_RS04455 and aceE and WP_052002598.1).
- ATP + H2O + Pyruvate => AMP + 2 H+ + Phosphoenolpyruvate + Phosphate in the cytosol. Phosphoenolpyruvate synthase (EC 2.7.9.2), encoded by MCOL_RS07865.
- D-Fructose 1,6-bisphosphate <=> Dihydroxyacetone phosphate + Glyceraldehyde 3-phosphate in the cytosol. Fructose-bisphosphate aldolase (EC 4.1.2.13), encoded by fbaA or MCOL_RS03680.
- Dihydroxyacetone phosphate <=> Glyceraldehyde 3-phosphate in the cytosol. Triose-phosphate isomerase (EC 5.3.1.1), encoded by tpiA.
- Glyceraldehyde 3-phosphate + NAD+ + Phosphate <=> 3-Phospho-D-glyceroyl phosphate + H+ + NADH in the cytosol. Glyceraldehyde-3-phosphate dehydrogenase (EC 1.2.1.59), encoded by gap.
- 3-Phospho-D-glycerate + ATP <=> 3-Phospho-D-glyceroyl phosphate + ADP in the cytosol. Phosphoglycerate kinase (EC 2.7.2.3), encoded by MCOL_RS18955.
- D-Fructose 1,6-bisphosphate + H2O => D-Fructose 6-phosphate + Phosphate in the cytosol. Fructose-bisphosphatase (EC 3.1.3.11), encoded by MCOL_RS16710 or glpX.
- D-Glucose 6-phosphate <=> D-Fructose 6-phosphate in the cytosol. Glucose-6-phosphate isomerase (EC 5.3.1.9), encoded by pgi.
- NAD+ + Dihydrolipolprotein => H+ + NADH + Lipoylprotein in the cytosol. Glycine-cleavage complex (EC 1.8.1.4), encoded by MCOL_RS13535 and MCOL_RS15625.
- ATP + D-Glucose => ADP + D-Glucose 6-phosphate + H+ in the cytosol. Hexokinase (D-glucose:ATP) (EC 2.7.1.2), encoded by MCOL_RS00110 or WP_040629298.1.
- GTP + Oxaloacetate => CO2 + GDP + Phosphoenolpyruvate in the cytosol. PEPCK re (EC 4.1.1.32), encoded by MCOL_RS02520.
- D-Glycerate 2-phosphate <=> 3-Phospho-D-glycerate in the cytosol. Phosphoglycerate mutase (EC 5.4.2.12), encoded by MCOL_RS00910 or MCOL_RS07420 or MCOL_RS15935 or MCOL_RS02315.
- Glycogen => Branching glycogen in the cytosol. 1,4-alpha-glucan branching enzyme (glycogen -> bglycogen) (EC 2.4.1.18), encoded by glgB.
- Branching glycogen + Phosphate => D-Glucose 1-phosphate in the cytosol. Glycogen phosphorylase (EC 2.4.1.1), encoded by MCOL_RS13730.
- ATP + D-Glucose 1-phosphate + H+ => ADPglucose + Diphosphate in the cytosol. Glucose-1-phosphate adenylyltransferase (EC 2.7.7.27), encoded by glgC.
- ADPglucose => ADP + Glycogen + H+ in the cytosol. Glycogen synthase (ADPGlc) (EC 2.4.1.21), no gene assigned.
- Glycogen + Phosphate => D-Glucose 1-phosphate in the cytosol. Glycogen phosphorylase, encoded by glgB or glgP or MCOL_RS13730.
- Branching glycogen => Glycogen in the cytosol. Glycogen debranching enzyme (bglycogen -> glycogen) (EC 2.4.1.18), encoded by glgX.

Genes: MCOL_RS08960, MCOL_RS14685, eno, fbaA, MCOL_RS03680, MCOL_RS16710, glpX, gap, MCOL_RS13535, MCOL_RS15625, glgB, glgP, MCOL_RS13730, glgX, glgC, MCOL_RS00110, WP_040629298.1, mftD, lpdA, MCOL_RS04455, aceE, WP_052002598.1, MCOL_RS02520, pgi, MCOL_RS18955, MCOL_RS00910, MCOL_RS07420, MCOL_RS15935, MCOL_RS02315, MCOL_RS07865, pyk, tpiA

Subsystem: Glycolysis / Gluconeogenesis